# D-Amino acid metabolism - Candidatus Carsonella ruddii DC
KEGG pathway cri00470
Organism: Candidatus Carsonella ruddii DC (Prokaryotes > Bacteria > other Gammaproteobacteria > Carsonella)
Genes are placed on KEGG's reference pathway by orthology. The organism may not use every step.
Class: Metabolism > Metabolism of other amino acids

Reactions
- LL-2,6-Diaminoheptanedioate <=> meso-2,6-Diaminoheptanedioate (R02735, EC 5.1.1.7). Catalysed by diaminopimelate epimerase: dapF (CRDC_01045).
- meso-2,6-Diaminoheptanedioate => L-Lysine. meso-2,6-Diaminoheptanedioate <=> L-Lysine + CO2 (R00451, EC 4.1.1.20). Catalysed by diaminopimelate decarboxylase: lysA (CRDC_01040).
